MapMan bin: Vesicle trafficking > post-Golgi trafficking > clathrin coated vesicle (CCV) machinery > AP-4 vacuole cargo adaptor complex > medium subunit mu (AP4M)
Species: Chara braunii
Database: MapMan bin assignment (PLAZA 5.0)
Identifier: 22.3.1.5.3
Parent bin: Vesicle trafficking > post-Golgi trafficking > clathrin coated vesicle (CCV) machinery > AP-4 vacuole cargo adaptor complex

Genes assigned to this bin (1):
- CBR_g17615
